MapMan bin: Protein translocation > chloroplast > thylakoid membrane SRP insertion system > SRP43-SRP54 transit complex > component cpSRP54
Species: Dioscorea dumetorum
Database: MapMan bin assignment (PLAZA 5.0)
Identifier: 23.1.7.3.2
Parent bin: Protein translocation > chloroplast > thylakoid membrane SRP insertion system > SRP43-SRP54 transit complex

Genes assigned to this bin (2):
- DDU556G0821
- DDU165G0027
